Acetyl-CoA biosynthesis in Pseudomonas vranovensis

Class: Metabolic intermediate biosynthesis. Proteins placed by automatic annotation (unreviewed entries).

Sub-pathway: acetyl-CoA from acetate
Step 2 of 2: phosphate acetyltransferase (EC 2.3.1.8). Genes: BHU25_00900 (A0A423E0I8)
  acetyl-CoA + phosphate = acetyl phosphate + CoA [RHEA:19521]
